Organism: Clostridium estertheticum. Proteins placed by automatic annotation (unreviewed entries).

Sub-pathway: spermidine from putrescine
Step 1 of 1: spermidine synthase (EC 2.5.1.16). Genes: speE (A7L45_09430, A0A1J0GH93)
  S-adenosyl 3-(methylsulfanyl)propylamine + putrescine = S-methyl-5'-thioadenosine + spermidine + H(+) [RHEA:12721]

Pathway: spermidine biosynthesis (amine and polyamine biosynthesis) in Clostridium estertheticum.
